Target: Gabra4
Organism: Rattus norvegicus (translated from human by orthology)
Identifier: P28471
Protein name: Gamma-aminobutyric acid receptor subunit alpha-4

Regulation collected from pathway and interaction resources:
Prkcg (Protein kinase C gamma type) acts on Gabra4 [HPRD, PhosphoPoint, SPIKE; PMID 12091471, 16713569]
Pcdh19 activates Gabra4 [SIGNOR; PMID 29360992]
Signalling regulators without a cited paper, each activates Gabra4: Uba1, Ube2a, Ube3a [Wang]
Foxp3 regulates transcription of Gabra4 [HTRIdb; PMID 20554955]